Sphingolipid metabolism - Flagellimonas sp. CMM7
KEGG pathway flb00600
Organism: Flagellimonas sp. CMM7 (Prokaryotes > Bacteria > Bacteroidota > Flagellimonas)
Projected from a reference pathway through KEGG orthologs, so not all of it need apply to this organism.
Class: Metabolism > Lipid metabolism

[Reactions]
3-Dehydrosphinganine => Sphinganine. Sphinganine + NADP+ <=> 3-Dehydrosphinganine + NADPH + H+ (R02978, EC 1.1.1.102). Catalysed by 3-dehydrosphinganine reductase: LV704_16725.
Sulfatide => Galactosylceramide. Sulfatide + H2O <=> Galactosylceramide + Sulfate (R04856, EC 3.1.6.1). Catalysed by arylsulfatase: LV704_03720.
Glucosylceramide => N-Acylsphingosine. Glucosylceramide + H2O <=> D-Glucose + N-Acylsphingosine (R01498, EC 3.2.1.45). Catalysed by glucosylceramidase: LV704_13575.
Gangliotriaosylceramide-II3 sulfate => Lactosylceramide sulfate. Gangliotriaosylceramide-II3 sulfate + H2O <=> Lactosylceramide sulfate + N-Acetyl-D-galactosamine (R12963, EC 3.2.1.52). Catalysed by hexosaminidase: LV704_14690.
Globoside => alpha-D-Galactosyl-(1->4)-beta-D-galactosyl-(1->4)-beta-D-glucosyl-(1<->1)-ceramide. alpha-D-Galactosyl-(1->4)-beta-D-galactosyl-(1->4)-beta-D-glucosyl-(1<->1)-ceramide + N-Acetyl-D-galactosamine <=> Globoside + H2O (R04184, EC 3.2.1.52). Catalysed by hexosaminidase: LV704_14690.
N-Acetyl-D-galactosaminyl-(N-acetylneuraminyl)-D-galactosyl-D-glucosylceramide => GM3. N-Acetyl-D-galactosaminyl-(N-acetylneuraminyl)-D-galactosyl-D-glucosylceramide + H2O <=> GM3 + N-Acetyl-D-galactosamine (R04586, EC 3.2.1.52). Catalysed by hexosaminidase: LV704_14690.
GA2 => Lactosylceramide. GA2 + H2O <=> Lactosylceramide + N-Acetyl-D-galactosamine (R03492, EC 3.2.1.52). Catalysed by hexosaminidase: LV704_14690.
D-Glucosylsphingosine => Sphingosine. D-Glucosylsphingosine + H2O <=> D-Glucose + Sphingosine (R13178, EC 3.2.1.45). Catalysed by glucosylceramidase: LV704_13575.
